Proline degradation in Leminorella richardii NCTC12151

Genome GCF_900478135.1 (Gammaproteobacteria); 1 of 2 orthologous groups present.

- AdhE, Succinate-semialdehyde dehydrogenase (COG1012; EC 1.2.1.16): DQM29_RS07140 (WP_111740046.1, 895 aa), DQM29_RS16700 (WP_111741719.1, 482 aa)
  (1) succinate semialdehyde + NADP(+) + H2O = succinate + NADPH + 2 H(+). (2) succinate semialdehyde + NAD(+) + H2O = succinate + NADH + 2 H(+)
Not found in this genome: PutA (COG0506)
